Organism: Nonlabens dokdonensis DSW-6, genome GCF_000332115.1 (Bacteroidota); 7 of 8 orthologous groups of one pathway present.

- UbiE, Ubiquinone/menaquinone biosynthesis C-methylase UbiE/MenG (COG2226): DDD_RS07925 (WP_015362296.1, 290 aa), DDD_RS08765 (WP_041567048.1, 244 aa), DDD_RS09770 (WP_015362678.1, 254 aa), DDD_RS10750 (WP_111474692.1, 231 aa), DDD_RS11560 (WP_015363049.1, 257 aa), DDD_RS13085 (WP_041567164.1, 266 aa)
- CypX, Cytochrome P450 (COG2124; EC 1.14.14.46): DDD_RS05105 (WP_015361705.1, 447 aa)
- BioF, 7-keto-8-aminopelargonate synthetase (COG0156; EC 2.3.1.47): DDD_RS05185 (WP_015361724.1, 397 aa), DDD_RS05675 (WP_015361826.1, 373 aa), DDD_RS16555 (WP_015364115.1, 418 aa)
- BioA, Adenosylmethionine-8-amino-7-oxononanoate aminotransferase (COG0161; EC 2.6.1.62): DDD_RS05660 (WP_015361823.1, 425 aa)
- BioD, Dethiobiotin synthetase (COG0132; EC 6.3.3.3): DDD_RS05665 (WP_015361824.1, 205 aa)
- BioB, Biotin synthase (COG0502; EC 2.8.1.6): DDD_RS05645 (WP_015361820.1, 362 aa)
- BirA2, Biotin-protein ligase (COG0340; EC 6.3.4.15): DDD_RS02685 (WP_041566872.1, 235 aa)
Not found in this genome: BioW (COG1424)

Pathway or system: Biotin biosynthesis.
